Organism: Reichenbachiella BKB1-1, genome GCF_025502585.1 (Bacteroidota); 2 of 37 orthologous groups of one pathway present.

- MltE, Lytic murein transglycosylase or regulatory protein (may contain LysM/invasin domain), includes type III secretion system proteins IagB/IpgF/YsaH (COG0741): N6H18_RS04780 (WP_262310692.1, 454 aa), N6H18_RS07175 (WP_262311160.1, 311 aa), N6H18_RS12945 (WP_262308696.1, 625 aa)
- YopM, Type III secretion system effector YopM, contains leucine-rich repeats (COG4886): N6H18_RS01265 (WP_262310034.1, 569 aa), N6H18_RS05180 (WP_262310772.1, 436 aa), N6H18_RS14265 (WP_262308952.1, 802 aa)
Not found in this genome: FlgN (COG3418), LcrH (COG6021), LcrQ (COG6030), SctA (COG6009), SctB (COG6010), SctD (COG6011), SctE (COG5613), SctF (COG6012), SctG (COG3126), SctI (COG6013), SctJ (COG4669), SctK (COG6014), SctL (COG1317), SctN (COG1157), SctO (COG6015), SctP (COG6016), SctQ (COG1886), SctR (COG4790), SctS (COG4794), SctT (COG4791), SctU (COG4792), SctV (COG4789), SctW (COG6017), SycN (COG6023), TyeA (COG6024), YlqH (COG2257), YopE (COG6025), YopH (COG5599), YopP (COG6026), YopR (COG6028), YopT (COG6029), YscB (COG6020), YscE (COG6019), YscG (COG6018), YscX (COG6022)

Pathway or system: Type III secretion system.
